Pathway: Phenylalanine metabolism - Tolypothrix tenuis
KEGG pathway ttq00360
Organism: Tolypothrix tenuis (Prokaryotes > Bacteria > Cyanobacteriota > Tolypothrix)
The steps and any description are KEGG's general ones. This genome's genes are matched to them by orthology.
Class: Metabolism > Amino acid metabolism

Reactions:
Phenylpyruvate <=> L-Phenylalanine. L-Phenylalanine + 2-Oxoglutarate <=> Phenylpyruvate + L-Glutamate (R00694, EC 2.6.1.1, 2.6.1.9). Catalysed by aspartate aminotransferase: NIES37_26020; histidinol-phosphate aminotransferase: NIES37_06800, NIES37_34400.
Phenylpyruvate => 2-Hydroxyphenylacetate. Phenylpyruvate + Oxygen <=> 2-Hydroxyphenylacetate + CO2 (R01372, EC 1.13.11.27). Catalysed by 4-hydroxyphenylpyruvate dioxygenase: NIES37_43840.
Phenylpyruvate <=> 2-Hydroxy-3-phenylpropenoate (R01378, EC 5.3.2.1). Catalysed by phenylpyruvate tautomerase: NIES37_47500.
2-Phenylacetamide => Phenylacetic acid. 2-Phenylacetamide + H2O <=> Phenylacetic acid + Ammonia (R02540, EC 3.5.1.4). Catalysed by amidase: NIES37_43920.
L-Phenylalanine => 2-Phenylacetamide. L-Phenylalanine + Oxygen <=> 2-Phenylacetamide + CO2 (R00698, EC 1.11.1.21). Catalysed by catalase-peroxidase: NIES37_27280.
L-Phenylalanine => Phenethylamine. L-Phenylalanine <=> Phenethylamine + CO2 (R00699, EC 4.1.1.28). Catalysed by aromatic-L-amino-acid/L-tryptophan decarboxylase: NIES37_28040.
Phenethylamine <=> Phenylacetaldehyde. Phenethylamine + Oxygen + H2O <=> Phenylacetaldehyde + Ammonia + Hydrogen peroxide (R02613, EC 1.4.3.21). Catalysed by primary-amine oxidase: tynA (NIES37_10230).
